A KEGG organism pathway
Organism: Pelagerythrobacter marinus (Prokaryotes > Bacteria > Alphaproteobacteria > Pelagerythrobacter)
The steps and any description are KEGG's general ones. This genome's genes are matched to them by orthology.
Only part of this genome's gene assignments is listed here.

Genes
* dnaK (NCF86_05500): molecular chaperone DnaK [K04043]
* groL (NCF86_10955): chaperonin GroEL [K04077; EC 5.6.1.7]
* NCF86_15535: tRNA-Met [K14230]

The pathway described above: Integrated stress response (ISR) signaling pathway - Pelagerythrobacter marinus
KEGG pathway pmas04156
Class: Cellular Processes > Cell growth and death
